# Ribosome - Enterobacter ludwigii EcWSU1
KEGG pathway eec03010
Organism: Enterobacter ludwigii EcWSU1 (Prokaryotes > Bacteria > Enterobacteria > Enterobacter)
Projected from a reference pathway through KEGG orthologs, so not all of it need apply to this organism.
Class: Genetic Information Processing > Translation

Genes:
rpsA (EcWSU1_01496): 30S ribosomal protein S1 [K02945]
rpsB (EcWSU1_00779): 30S ribosomal protein S2 [K02967]
rpsC (EcWSU1_04116): 30S ribosomal protein S3 [K02982]
rpsD (EcWSU1_04098): 30S ribosomal protein S4 [K02986]
rpsF (EcWSU1_00395): 30S ribosomal protein S6 [K02990]
rpsG (EcWSU1_04130): 30S ribosomal protein S7 [K02992]
rpsH (EcWSU1_04108): 30S ribosomal protein S8 [K02994]
rpsI (EcWSU1_04034): 30S ribosomal protein S9 [K02996]
rpsJ (EcWSU1_04124): 30S ribosomal protein S10 [K02946]
rpsK (EcWSU1_04099): 30S ribosomal protein S11 [K02948]
rpsL (EcWSU1_04131): 30S ribosomal protein S12 [K02950]
rpsM (EcWSU1_04100): 30S ribosomal protein S13 [K02952]
rpsN (EcWSU1_04109): 30S ribosomal protein S14 [K02954]
rpsO (EcWSU1_03969): 30S ribosomal protein S15 [K02956]
rpsP (EcWSU1_03420): 30S ribosomal protein S16 [K02959]
rpsQ (EcWSU1_04113): 30S ribosomal protein S17 [K02961]
rpsR (EcWSU1_00396): 30S ribosomal protein S18 [K02963]
rpsS (EcWSU1_04118): 30S ribosomal protein S19 [K02965]
rpsT (EcWSU1_00641): 30S ribosomal protein S20 [K02968]
rpsU (EcWSU1_03852): 30S ribosomal protein S21 [K02970]
rplA (EcWSU1_00208): 50S ribosomal protein L1 [K02863]
rplB (EcWSU1_04119): 50S ribosomal protein L2 [K02886]
rplC (EcWSU1_04123): 50S ribosomal protein L3 [K02906]
rplD (EcWSU1_04122): 50S ribosomal protein L4 [K02926]
rplE (EcWSU1_04110): 50S ribosomal protein L5 [K02931]
rplF (EcWSU1_04107): 50S ribosomal protein L6 [K02933]
rplL (EcWSU1_00210): 50S ribosomal protein L7/L12 [K02935]
rplI (EcWSU1_00397): 50S ribosomal protein L9 [K02939]
rplJ (EcWSU1_00209): 50S ribosomal protein L10 [K02864]
rplK (EcWSU1_00207): 50S ribosomal protein L11 [K02867]
rplM (EcWSU1_04035): 50S ribosomal protein L13 [K02871]
rplN (EcWSU1_04112): 50S ribosomal protein L14 [K02874]
rplO (EcWSU1_04102): 50S ribosomal protein L15 [K02876]
rplP (EcWSU1_04115): 50S ribosomal protein L16 [K02878]
rplQ (EcWSU1_04096): 50S ribosomal protein L17 [K02879]
rplR (EcWSU1_04106): 50S ribosomal protein L18 [K02881]
rplS (EcWSU1_03417): 50S ribosomal protein L19 [K02884]
rplT (EcWSU1_01813): 50S ribosomal protein L20 [K02887]
rplV (EcWSU1_04117): 50S ribosomal protein L22 [K02890]
rplW (EcWSU1_04120): 50S ribosomal protein L23 [K02892]
rplX (EcWSU1_04111): 50S ribosomal protein L24 [K02895]
rplY (EcWSU1_03098): 50S ribosomal protein L25 [K02897]
rpmA (EcWSU1_03989): 50S ribosomal protein L27 [K02899]
rpmB (EcWSU1_00104): 50S ribosomal protein L28 [K02902]
rpmC (EcWSU1_04114): 50S ribosomal protein L29 [K02904]
rpmD (EcWSU1_04103): 50S ribosomal protein L30 [K02907]
rpmE (EcWSU1_04425): 50S ribosomal protein L31 [K02909]
rpmE2 (EcWSU1_00990): 50S ribosomal protein L31 type B [K02909]
rpmF (EcWSU1_01682): 50S ribosomal protein L32 [K02911]
rpmG (EcWSU1_00105): 50S ribosomal protein L33 [K02913]
rpmH (EcWSU1_04547): 50S ribosomal protein L34 [K02914]
rpmI (EcWSU1_01812): 50S ribosomal protein L35 [K02916]
EcWSU1_16S01: 16S ribosomal RNA [K01977]
EcWSU1_16S03: 16S ribosomal RNA [K01977]
EcWSU1_16S08: 16S ribosomal RNA [K01977]
EcWSU1_16S07: 16S ribosomal RNA [K01977]
EcWSU1_16S04: 16S ribosomal RNA [K01977]
EcWSU1_16S05: 16S ribosomal RNA [K01977]
EcWSU1_16S06: 16S ribosomal RNA [K01977]
EcWSU1_16S02: 16S ribosomal RNA [K01977]
EcWSU1_23S01: 23S ribosomal RNA [K01980]
EcWSU1_23S07: 23S ribosomal RNA [K01980]
EcWSU1_23S05: 23S ribosomal RNA [K01980]
EcWSU1_23S02: 23S ribosomal RNA [K01980]
EcWSU1_23S06: 23S ribosomal RNA [K01980]
EcWSU1_23S04: 23S ribosomal RNA [K01980]
EcWSU1_23S08: 23S ribosomal RNA [K01980]
EcWSU1_23S03: 23S ribosomal RNA [K01980]
EcWSU1_5S02: 5S ribosomal RNA [K01985]
EcWSU1_5S03: 5S ribosomal RNA [K01985]
EcWSU1_5S07: 5S ribosomal RNA [K01985]
EcWSU1_5S04: 5S ribosomal RNA [K01985]
EcWSU1_5S06: 5S ribosomal RNA [K01985]
EcWSU1_5S01: 5S ribosomal RNA [K01985]
EcWSU1_5S05: 5S ribosomal RNA [K01985]
EcWSU1_5S08: 5S ribosomal RNA [K01985]
EcWSU1_5S09: 5S ribosomal RNA [K01985]
